MapMan bin: Cytoskeleton organisation > microtubular network > microtubule Tubulin heterodimer formation > Augmin gamma-Tubulin Ring Complex recruiting complex
Species: Olea europaea
Database: MapMan bin assignment (PLAZA 5.0)
Identifier: 20.1.2.2
Parent bin: Cytoskeleton organisation > microtubular network > microtubule Tubulin heterodimer formation
Child terms with annotated genes: Cytoskeleton organisation > microtubular network > microtubule Tubulin heterodimer formation > Augmin gamma-Tubulin Ring Complex recruiting complex > component AUG1 (1); Cytoskeleton organisation > microtubular network > microtubule Tubulin heterodimer formation > Augmin gamma-Tubulin Ring Complex recruiting complex > component AUG2 (2); Cytoskeleton organisation > microtubular network > microtubule Tubulin heterodimer formation > Augmin gamma-Tubulin Ring Complex recruiting complex > component AUG3 (1); Cytoskeleton organisation > microtubular network > microtubule Tubulin heterodimer formation > Augmin gamma-Tubulin Ring Complex recruiting complex > component AUG5 (1); Cytoskeleton organisation > microtubular network > microtubule Tubulin heterodimer formation > Augmin gamma-Tubulin Ring Complex recruiting complex > component AUG6 (2); Cytoskeleton organisation > microtubular network > microtubule Tubulin heterodimer formation > Augmin gamma-Tubulin Ring Complex recruiting complex > component AUG7 (1); Cytoskeleton organisation > microtubular network > microtubule Tubulin heterodimer formation > Augmin gamma-Tubulin Ring Complex recruiting complex > component AUG8 (3); Cytoskeleton organisation > microtubular network > microtubule Tubulin heterodimer formation > Augmin gamma-Tubulin Ring Complex recruiting complex > accessory component EDE1 (4)

Cytoskeleton organisation > microtubular network > microtubule Tubulin heterodimer formation > Augmin gamma-Tubulin Ring Complex recruiting complex > component AUG1 (1):
Oeu029495.1

Cytoskeleton organisation > microtubular network > microtubule Tubulin heterodimer formation > Augmin gamma-Tubulin Ring Complex recruiting complex > component AUG2 (2):
- Oeu008952.2
- Oeu040086.1

Cytoskeleton organisation > microtubular network > microtubule Tubulin heterodimer formation > Augmin gamma-Tubulin Ring Complex recruiting complex > component AUG3 (1):
- Oeu003633.1

Cytoskeleton organisation > microtubular network > microtubule Tubulin heterodimer formation > Augmin gamma-Tubulin Ring Complex recruiting complex > component AUG5 (1):
- Oeu007082.1

Cytoskeleton organisation > microtubular network > microtubule Tubulin heterodimer formation > Augmin gamma-Tubulin Ring Complex recruiting complex > component AUG6 (2):
Oeu050433.3, Oeu058755.3

Cytoskeleton organisation > microtubular network > microtubule Tubulin heterodimer formation > Augmin gamma-Tubulin Ring Complex recruiting complex > component AUG7 (1):
- Oeu041518.1

Cytoskeleton organisation > microtubular network > microtubule Tubulin heterodimer formation > Augmin gamma-Tubulin Ring Complex recruiting complex > component AUG8 (3):
Oeu028999.1, Oeu054264.1, Oeu052218.5

Cytoskeleton organisation > microtubular network > microtubule Tubulin heterodimer formation > Augmin gamma-Tubulin Ring Complex recruiting complex > accessory component EDE1 (4):
- Oeu025984.1
- Oeu025985.1
- Oeu031373.1
- Oeu031376.1
